Protein sumoylation in Plenodomus tracheiphilus IPT5

Class: Protein modification. Proteins placed by automatic annotation (unreviewed entries).

Other members. Genes: T440DRAFT_400824 (A0A6A7B2Y9), T440DRAFT_269034 (A0A6A7BFE5), T440DRAFT_504036 (A0A6A7BLT3)
